GMP biosynthesis in Fusarium ambrosium

Class: Purine metabolism. Proteins placed by automatic annotation (unreviewed entries).

Sub-pathway: GMP from XMP (L-Gln route)
Step 1 of 1: GMP synthase (glutamine-hydrolyzing) (EC 6.3.5.2). Genes: CDV31_000721 (A0A428V1S2)
  XMP + L-glutamine + ATP + H2O = GMP + L-glutamate + AMP + diphosphate + 2 H(+) [RHEA:11680]
